Organism: Fusarium denticulatum. Proteins placed by automatic annotation (unreviewed entries).

Member: tetrahydrofolate synthase (EC 6.3.2.17). Genes: FDENT_6171 (A0A8H5X368), FDENT_6170 (A0A8H5X6W6)
  (6S)-5,6,7,8-tetrahydrofolyl-(gamma-L-Glu)(n) + L-glutamate + ATP = (6S)-5,6,7,8-tetrahydrofolyl-(gamma-L-Glu)(n+1) + ADP + phosphate + H(+) [RHEA:10580]
Other members. Genes: FDENT_10333 (A0A8H5TQ02)

Pathway: tetrahydrofolylpolyglutamate biosynthesis (cofactor biosynthesis) in Fusarium denticulatum.
